Pathway: bisphenol A response pathway
Species: Pan paniscus
Database: Rat Genome Database Pathway Ontology annotations
Description: A pathway triggered by exposure to bisphenol A - a synthetic compound used in the production of plastics and certain resins. It mimics estrogen and has negative health effects with the early developmental stages being the more sensitive to its effects. It may be implicated in the etiology of several chronic diseases.
Identifier: PW:0001511
Parent terms: is a toxin and toxicant response pathway
Evidence codes: ISO sequence orthology

Genes annotated directly (3):
- ESR1 (estrogen receptor 1): ISO PMID:22927406
- ESR2 (estrogen receptor 2): ISO PMID:22927406
- GPER1 (G protein-coupled estrogen receptor 1): ISO PMID:22927406
